XMP biosynthesis via de novo pathway in Cereibacter ovatus

Class: Purine metabolism. Proteins placed by automatic annotation (unreviewed entries).

Sub-pathway: XMP from IMP
Step 1 of 1: IMP dehydrogenase (EC 1.1.1.205). Genes: guaB (SAMN05878503_11648, A0A285D1U7)
  IMP + NAD(+) + H2O = XMP + NADH + H(+) [RHEA:11708]
